Glutamate metabolism in Nocardia takedensis NBRC 100417
Subsystem of EMBL GEMs Nocardia takedensis NBRC 100417, a genome-scale metabolic model of Nocardia takedensis NBRC 100417. It holds 5 reactions and 10 genes.
The model file names no subsystems; reactions are grouped by the subsystem or pathway that their identifiers have in BiGG, VMH, KEGG or MetaCyc, so a group may be only a fragment of its pathway.

1. Glutamine synthetase (GLNS), EC 6.3.1.2
   ATP + L-Glutamate + Ammonium → ADP + L-Glutamine + H+ + Phosphate  (cytosol)
   Genes: WP_040710582.1

2. Glutaminase (GLUN), EC 6.3.5.5
   L-Glutamine + H2O → L-Glutamate + Ammonium  (cytosol)
   Genes: WP_083911617.1

3. Glutamate Decarboxylase (GLUDC), EC 4.1.1.15
   L-Glutamate + H+ → 4-Aminobutanoate + CO2  (cytosol)
   Genes: WP_040704014.1 or WP_040709343.1

4. Glutamate dehydrogenase  NAD (GLUDxi), EC 1.4.1.4
   L-Glutamate + H2O + NAD+ → 2-Oxoglutarate + H+ + NADH + Ammonium  (cytosol)
   Genes: WP_040705065.1 or WP_040712351.1

5. Glutamate synthase (NADPH) (GLUSy), EC 1.4.1.13
   2-Oxoglutarate + L-Glutamine + H+ + NADPH → 2 L-Glutamate + NADP+  (cytosol)
   Genes: (WP_040703196.1 and WP_040703197.1) or (WP_040705041.1 and WP_040710587.1)